Protein export - Onthophagus taurus (bull-headed dung beetle)
KEGG pathway otu03060
Organism: Onthophagus taurus (bull-headed dung beetle) (Eukaryotes > Animals > Insects > Coleoptera)
The steps and any description are KEGG's general ones. This genome's genes are matched to them by orthology.
Class: Genetic Information Processing > Folding, sorting and degradation

The protein export is the active transport of proteins from the cytoplasm to the exterior of the cell, or to the periplasmic compartment in Gram-negative bacteria. The sec dependent pathway is the general protein export system that transports newly synthesized proteins into or across the cell membrane. The translocation channel is formed from a conserved trimeric membrane protein complex, called the Sec61/SecY complex. The twin-arginine translocation (Tat) pathway is another protein transport system that transports folded proteins in bacteria, archaea, and chloroplasts. Many Tat systems comprise three functionally different membrane proteins, TatA, TatB, and TatC, but TatA and TatE seem to have overlapping functions, with TatA having by far the more important role.

## Genes
* OXA1L (111428632): mitochondrial inner membrane protein OXA1L [K03217]
* Srp54k (111426055): signal recognition particle subunit SRP54 [K03106; EC 3.6.5.4]
* Sec61alpha (111417251): protein transport protein Sec61 subunit alpha [K10956]
* Sec61beta (111414980): protein transport protein Sec61 subunit beta [K09481]
* 111427943: protein transport protein Sec61 subunit gamma [K07342]
* Trp1 (111426618): translocation protein SEC62 [K12275]
* Sec63 (111417852): translocation protein SEC63 homolog [K09540]
* Hsc70-3 (111413341): endoplasmic reticulum chaperone BiP [K09490; EC 5.6.1.10]
* Srp9 (111421870): signal recognition particle 9 kDa protein [K03109]
* Srp14 (111418843): signal recognition particle 14 kDa protein [K03104]
* Srp72 (111425373): signal recognition particle subunit SRP72 [K03108]
* Srp68 (111426682): signal recognition particle subunit SRP68 [K03107]
* Srp19 (111419007): signal recognition particle 19 kDa protein [K03105]
* SrpRalpha (111413281): signal recognition particle receptor subunit alpha homolog [K13431]
* SrpRbeta (111415568): signal recognition particle receptor subunit beta [K12272]
* 111415756: ATPase ASNA1 homolog [K01551; EC 7.3.2.7, 7.3.-.-]
* 111423069: Golgi to ER traffic protein 4 homolog [K23387]
* 111426320: ubiquitin [K23388]
* 111416916: large proline-rich protein bag6 isoform X1 [K23390]
* 111424923: small glutamine-rich tetratricopeptide repeat-containing protein alpha-like isoform X1 [K16365]
* 111414955: guided entry of tail-anchored proteins factor 1 [K22384]
* 111426856: transmembrane protein 208 [K27164]
* Spase25 (111424309): signal peptidase complex subunit 2 [K12947; EC 3.4.-.-]
* Spase22-23 (139431753): signal peptidase complex subunit 3 [K12948; EC 3.4.-.-]
* twr (111413676): signal peptidase complex catalytic subunit SEC11A [K13280; EC 3.4.21.89]
* 111427680: mitochondrial inner membrane protease subunit 1 [K09647; EC 3.4.21.-]
* 111420553: mitochondrial inner membrane protease subunit 2 [K09648; EC 3.4.21.-]
